A KEGG organism pathway
Organism: Thermococcus thioreducens (Prokaryotes > Archaea > Methanobacteriota > Thermococcus)
Projected from a reference pathway through KEGG orthologs, so not all of it need apply to this organism.
Only part of this genome's gene assignments is listed here.

Reactions:
  N-Acetyl-L-citrulline => L-Citrulline. N-Acetyl-L-citrulline + H2O <=> Acetate + L-Citrulline (R09107, EC 3.5.1.16). Catalysed by acetylornithine deacetylase: A3L14_07725.
  Ammonia => L-Glutamine. ATP + L-Glutamate + Ammonia <=> ADP + Orthophosphate + L-Glutamine (R00253, EC 6.3.1.2). Catalysed by glutamine synthetase: A3L14_00830.
  Carbamoyl phosphate => L-Citrulline. Carbamoyl phosphate + L-Ornithine <=> Orthophosphate + L-Citrulline (R01398, EC 2.1.3.3). Catalysed by ornithine carbamoyltransferase: A3L14_04510.
  N-Acetylornithine => L-Ornithine. N-Acetylornithine + H2O <=> Acetate + L-Ornithine (R00669, EC 3.5.1.16). Catalysed by acetylornithine deacetylase: A3L14_07725.
  L-Glutamate <=> Ammonia. L-Glutamate + NAD+ + H2O <=> 2-Oxoglutarate + Ammonia + NADH + H+ (R00243, EC 1.4.1.3). Catalysed by glutamate dehydrogenase (NAD(P)+): A3L14_03020.
  Ammonia <=> Carbamoyl phosphate. ATP + Ammonia + HCO3- <=> ADP + Carbamoyl phosphate + H2O (R00150, EC 2.7.2.2). Catalysed by carbamate kinase: A3L14_10740.
  L-Glutamate <=> Ammonia. L-Glutamate + NADP+ + H2O <=> 2-Oxoglutarate + Ammonia + NADPH + H+ (R00248, EC 1.4.1.3). Catalysed by glutamate dehydrogenase (NAD(P)+): A3L14_03020.
  L-Glutamine => Ammonia. L-Glutamine + H2O <=> L-Glutamate + Ammonia (R00256, EC 3.5.1.2). Catalysed by phosphoribosylformylglycinamidine synthase subunit PurQ / glutaminase: A3L14_01410.
  2-Oxoglutarate => L-Glutamate. L-Alanine + 2-Oxoglutarate <=> Pyruvate + L-Glutamate (R00258, EC 2.6.1.2). Catalysed by alanine-synthesizing transaminase: A3L14_03340.
  2-Oxoglutarate => L-Glutamate. L-Aspartate + 2-Oxoglutarate <=> Oxaloacetate + L-Glutamate (R00355, EC 2.6.1.1). Catalysed by aspartate aminotransferase: A3L14_09295.

The pathway described above: Arginine biosynthesis - Thermococcus thioreducens
KEGG pathway ttd00220
Class: Metabolism > Amino acid metabolism
